Organism: Roseobacter ponti. Proteins placed by automatic annotation (unreviewed entries).

Sub-pathway: 2-hydroxy-3-oxosuccinate from L-tartrate
Step 1 of 1: tartrate dehydrogenase (EC 1.1.1.93); tartrate decarboxylase (EC 4.1.1.73); D-malate dehydrogenase (decarboxylating) (EC 1.1.1.83). Genes: G3256_16240 (A0A858SX69)
  (2R,3S)-tartrate + NAD(+) = 2-hydroxy-3-oxosuccinate + NADH + H(+) [RHEA:16457]
  tartrate + NAD(+) = 2-hydroxy-3-oxosuccinate + NADH + H(+) [RHEA:18853]
  (2R,3R)-tartrate + H(+) = (R)-glycerate + CO2 [RHEA:13317]
  (R)-malate + NAD(+) = pyruvate + CO2 + NADH [RHEA:18365]
  (2R,3R)-tartrate + NAD(+) = 2-hydroxy-3-oxosuccinate + NADH + H(+) [RHEA:15209]
Step 1 of 1: tartrate dehydrogenase (EC 1.1.1.93); tartrate decarboxylase (EC 4.1.1.73); D-malate dehydrogenase (decarboxylating) (EC 1.1.1.83). Genes: G3256_16235 (A0A858SX35)
  tartrate + NAD(+) = 2-hydroxy-3-oxosuccinate + NADH + H(+) [RHEA:18853]
  (2R,3R)-tartrate + NAD(+) = 2-hydroxy-3-oxosuccinate + NADH + H(+) [RHEA:15209]
  (2R,3S)-tartrate + NAD(+) = 2-hydroxy-3-oxosuccinate + NADH + H(+) [RHEA:16457]
  (2R,3R)-tartrate + H(+) = (R)-glycerate + CO2 [RHEA:13317]
  (R)-malate + NAD(+) = pyruvate + CO2 + NADH [RHEA:18365]

Pathway: tartrate degradation (carbohydrate acid metabolism) in Roseobacter ponti.
